Organism: Haloplasma contractile SSD-17B. Proteins placed by automatic annotation (unreviewed entries).

Sub-pathway: CTP from cytidine
Step 1 of 3: uridine/cytidine kinase (EC 2.7.1.48). Genes: udk (HLPCO_000386, U2FLV1)
  cytidine + ATP = CMP + ADP + H(+) [RHEA:24674]
  uridine + ATP = UMP + ADP + H(+) [RHEA:16825]

Pathway: CTP biosynthesis via salvage pathway (pyrimidine metabolism) in Haloplasma contractile SSD-17B.
